MapMan bin: Protein biosynthesis > ribosome biogenesis > small ribosomal subunit (SSU) > SSU proteome
Species: Punica granatum
Database: MapMan bin assignment (PLAZA 5.0)
Identifier: 17.1.3.1
Parent bin: Protein biosynthesis > ribosome biogenesis > small ribosomal subunit (SSU)
Child terms with annotated genes: Protein biosynthesis > ribosome biogenesis > small ribosomal subunit (SSU) > SSU proteome > component RPSa (2); Protein biosynthesis > ribosome biogenesis > small ribosomal subunit (SSU) > SSU proteome > component RPS9 (3); Protein biosynthesis > ribosome biogenesis > small ribosomal subunit (SSU) > SSU proteome > component RPS10 (3); Protein biosynthesis > ribosome biogenesis > small ribosomal subunit (SSU) > SSU proteome > component RPS11 (3); Protein biosynthesis > ribosome biogenesis > small ribosomal subunit (SSU) > SSU proteome > component RPS12 (2); Protein biosynthesis > ribosome biogenesis > small ribosomal subunit (SSU) > SSU proteome > component RPS13 (3); Protein biosynthesis > ribosome biogenesis > small ribosomal subunit (SSU) > SSU proteome > component RPS14 (3); Protein biosynthesis > ribosome biogenesis > small ribosomal subunit (SSU) > SSU proteome > component RPS15 (3); Protein biosynthesis > ribosome biogenesis > small ribosomal subunit (SSU) > SSU proteome > component RPS15a (4); Protein biosynthesis > ribosome biogenesis > small ribosomal subunit (SSU) > SSU proteome > component RPS16 (2); Protein biosynthesis > ribosome biogenesis > small ribosomal subunit (SSU) > SSU proteome > component RPS17 (2); Protein biosynthesis > ribosome biogenesis > small ribosomal subunit (SSU) > SSU proteome > component RPS2 (2); Protein biosynthesis > ribosome biogenesis > small ribosomal subunit (SSU) > SSU proteome > component RPS18 (2); Protein biosynthesis > ribosome biogenesis > small ribosomal subunit (SSU) > SSU proteome > component RPS19 (2); Protein biosynthesis > ribosome biogenesis > small ribosomal subunit (SSU) > SSU proteome > component RPS20 (3); Protein biosynthesis > ribosome biogenesis > small ribosomal subunit (SSU) > SSU proteome > component RPS21 (2); Protein biosynthesis > ribosome biogenesis > small ribosomal subunit (SSU) > SSU proteome > component RPS23 (2); Protein biosynthesis > ribosome biogenesis > small ribosomal subunit (SSU) > SSU proteome > component RPS24 (2); Protein biosynthesis > ribosome biogenesis > small ribosomal subunit (SSU) > SSU proteome > component RPS25 (3); Protein biosynthesis > ribosome biogenesis > small ribosomal subunit (SSU) > SSU proteome > component RPS26 (2); Protein biosynthesis > ribosome biogenesis > small ribosomal subunit (SSU) > SSU proteome > component RPS27 (3); Protein biosynthesis > ribosome biogenesis > small ribosomal subunit (SSU) > SSU proteome > component RPS27a (3); Protein biosynthesis > ribosome biogenesis > small ribosomal subunit (SSU) > SSU proteome > component RPS3 (2); Protein biosynthesis > ribosome biogenesis > small ribosomal subunit (SSU) > SSU proteome > component RPS28 (2); Protein biosynthesis > ribosome biogenesis > small ribosomal subunit (SSU) > SSU proteome > component RPS29 (4); Protein biosynthesis > ribosome biogenesis > small ribosomal subunit (SSU) > SSU proteome > component RPS30 (4); Protein biosynthesis > ribosome biogenesis > small ribosomal subunit (SSU) > SSU proteome > associated component RACK1 (1); Protein biosynthesis > ribosome biogenesis > small ribosomal subunit (SSU) > SSU proteome > component RPS3a (2); Protein biosynthesis > ribosome biogenesis > small ribosomal subunit (SSU) > SSU proteome > component RPS4 (3); Protein biosynthesis > ribosome biogenesis > small ribosomal subunit (SSU) > SSU proteome > component RPS5 (2); Protein biosynthesis > ribosome biogenesis > small ribosomal subunit (SSU) > SSU proteome > component RPS6 (3); Protein biosynthesis > ribosome biogenesis > small ribosomal subunit (SSU) > SSU proteome > component RPS7 (3); Protein biosynthesis > ribosome biogenesis > small ribosomal subunit (SSU) > SSU proteome > component RPS8 (3)

Protein biosynthesis > ribosome biogenesis > small ribosomal subunit (SSU) > SSU proteome > component RPSa (2):
- PGR119G1287
- PGR119G1970

Protein biosynthesis > ribosome biogenesis > small ribosomal subunit (SSU) > SSU proteome > component RPS9 (3):
PGR044G0780, PGR083G2049, PGR142G3546

Protein biosynthesis > ribosome biogenesis > small ribosomal subunit (SSU) > SSU proteome > component RPS10 (3):
PGR042G0410 PGR031G1843 PGR042G3313

Protein biosynthesis > ribosome biogenesis > small ribosomal subunit (SSU) > SSU proteome > component RPS11 (3):
- PGR042G2693
- PGR044G1338
- PGR044G2142

Protein biosynthesis > ribosome biogenesis > small ribosomal subunit (SSU) > SSU proteome > component RPS12 (2):
PGR102G2299, PGR142G3762

Protein biosynthesis > ribosome biogenesis > small ribosomal subunit (SSU) > SSU proteome > component RPS13 (3):
- PGR031G3303
- PGR142G0317
- PGR004G1901

Protein biosynthesis > ribosome biogenesis > small ribosomal subunit (SSU) > SSU proteome > component RPS14 (3):
- PGR004G2382
- PGR004G2393
- PGR102G2087

Protein biosynthesis > ribosome biogenesis > small ribosomal subunit (SSU) > SSU proteome > component RPS15 (3):
- PGR031G1239
- PGR004G2424
- PGR004G0875

Protein biosynthesis > ribosome biogenesis > small ribosomal subunit (SSU) > SSU proteome > component RPS15a (4):
- PGR044G0361
- PGR044G1853
- PGR102G1326
- PGR142G1949

Protein biosynthesis > ribosome biogenesis > small ribosomal subunit (SSU) > SSU proteome > component RPS16 (2):
PGR042G1690 PGR142G4334

Protein biosynthesis > ribosome biogenesis > small ribosomal subunit (SSU) > SSU proteome > component RPS17 (2):
- PGR119G0897
- PGR142G0603

Protein biosynthesis > ribosome biogenesis > small ribosomal subunit (SSU) > SSU proteome > component RPS2 (2):
- PGR004G0283
- PGR142G3260

Protein biosynthesis > ribosome biogenesis > small ribosomal subunit (SSU) > SSU proteome > component RPS18 (2):
PGR042G0941, PGR044G2383

Protein biosynthesis > ribosome biogenesis > small ribosomal subunit (SSU) > SSU proteome > component RPS19 (2):
PGR004G0114 PGR044G0873

Protein biosynthesis > ribosome biogenesis > small ribosomal subunit (SSU) > SSU proteome > component RPS20 (3):
- PGR142G3371
- PGR142G2096
- PGR142G2751

Protein biosynthesis > ribosome biogenesis > small ribosomal subunit (SSU) > SSU proteome > component RPS21 (2):
PGR031G2800 PGR083G0642

Protein biosynthesis > ribosome biogenesis > small ribosomal subunit (SSU) > SSU proteome > component RPS23 (2):
PGR142G2646, PGR004G0336

Protein biosynthesis > ribosome biogenesis > small ribosomal subunit (SSU) > SSU proteome > component RPS24 (2):
- PGR004G0992
- PGR083G1546

Protein biosynthesis > ribosome biogenesis > small ribosomal subunit (SSU) > SSU proteome > component RPS25 (3):
PGR042G2896, PGR119G1105, PGR142G3009

Protein biosynthesis > ribosome biogenesis > small ribosomal subunit (SSU) > SSU proteome > component RPS26 (2):
PGR044G2618, PGR142G1442

Protein biosynthesis > ribosome biogenesis > small ribosomal subunit (SSU) > SSU proteome > component RPS27 (3):
PGR102G2928, PGR119G0258, PGR142G2083

Protein biosynthesis > ribosome biogenesis > small ribosomal subunit (SSU) > SSU proteome > component RPS27a (3):
- PGR044G0775
- PGR083G2253
- PGR119G0035

Protein biosynthesis > ribosome biogenesis > small ribosomal subunit (SSU) > SSU proteome > component RPS3 (2):
PGR142G3603, PGR031G0951

Protein biosynthesis > ribosome biogenesis > small ribosomal subunit (SSU) > SSU proteome > component RPS28 (2):
PGR004G1719 PGR119G0290

Protein biosynthesis > ribosome biogenesis > small ribosomal subunit (SSU) > SSU proteome > component RPS29 (4):
PGR042G3446, PGR083G2481, PGR120G0013, PGR142G3793

Protein biosynthesis > ribosome biogenesis > small ribosomal subunit (SSU) > SSU proteome > component RPS30 (4):
- PGR004G0541
- PGR102G2363
- PGR102G2650
- PGR119G1664

Protein biosynthesis > ribosome biogenesis > small ribosomal subunit (SSU) > SSU proteome > associated component RACK1 (1):
PGR044G2749

Protein biosynthesis > ribosome biogenesis > small ribosomal subunit (SSU) > SSU proteome > component RPS3a (2):
PGR004G0566, PGR142G4273

Protein biosynthesis > ribosome biogenesis > small ribosomal subunit (SSU) > SSU proteome > component RPS4 (3):
PGR031G0580, PGR044G0152, PGR044G0636

Protein biosynthesis > ribosome biogenesis > small ribosomal subunit (SSU) > SSU proteome > component RPS5 (2):
PGR004G2605 PGR142G3468

Protein biosynthesis > ribosome biogenesis > small ribosomal subunit (SSU) > SSU proteome > component RPS6 (3):
PGR031G0453 PGR102G0184 PGR004G1720

Protein biosynthesis > ribosome biogenesis > small ribosomal subunit (SSU) > SSU proteome > component RPS7 (3):
PGR004G1124, PGR083G1216, PGR142G4067

Protein biosynthesis > ribosome biogenesis > small ribosomal subunit (SSU) > SSU proteome > component RPS8 (3):
- PGR031G1005
- PGR083G0447
- PGR083G1616
